Pathway: Oxidative phosphorylation - Deinococcus radiophilus
KEGG pathway drd00190
Organism: Deinococcus radiophilus (Prokaryotes > Bacteria > Deinococcota > Deinococcus)
The steps and any description are KEGG's general ones. This genome's genes are matched to them by orthology.
Class: Metabolism > Energy metabolism

Reactions:
Succinate + Quinone => Fumarate + Hydroquinone. Quinone + Succinate <=> Hydroquinone + Fumarate (R02164, EC 1.3.5.1). Catalysed by succinate dehydrogenase flavoprotein subunit: sdhA (LMT64_04550); succinate dehydrogenase iron-sulfur subunit: LMT64_04545; succinate dehydrogenase cytochrome b subunit: sdhC (LMT64_04560); succinate dehydrogenase membrane anchor subunit: sdhD (LMT64_04555).

Other genes on the map:
LMT64_03135: NAD(P)/FAD-dependent oxidoreductase [K03885; EC 1.6.5.9]
LMT64_08215: heme o synthase [K02257; EC 2.5.1.141]
LMT64_10740: cbb3-type cytochrome c oxidase subunit I [K02274; EC 7.1.1.9]
LMT64_08205: cbb3-type cytochrome c oxidase subunit I [K15408; EC 7.1.1.9]
LMT64_08210: cytochrome c oxidase subunit II [K02275; EC 7.1.1.9]
LMT64_10745: cytochrome c oxidase subunit II [K02275; EC 7.1.1.9]
LMT64_08220: COX15/CtaA family protein [K02259; EC 1.17.99.9]
LMT64_07970: V-type ATP synthase subunit
LMT64_07965: V-type ATP synthase subunit
LMT64_07980: V-type ATPase subunit [K02119]
LMT64_07960: V-type ATP synthase subunit
LMT64_07985: V-type ATP synthase subunit E [K02121]
LMT64_07975: V-type ATP synthase subunit F [K02122]
LMT64_07995: V-type ATP synthase subunit I [K02123]
LMT64_07990: V-type ATP synthase subunit K [K02124]
LMT64_09125: manganese-dependent inorganic pyrophosphatase [K15986; EC 3.6.1.1]
ppk1 (LMT64_08330): polyphosphate kinase 1 [K00937; EC 2.7.4.1]
ppk2 (LMT64_11130): polyphosphate kinase 2 [K22468; EC 2.7.4.34]

Modules complete in this genome:
Succinate dehydrogenase, prokaryotes (M00149)
Cytochrome c oxidase, prokaryotes (M00155)
